Cell wall polysaccharide biosynthesis in Corynebacterium lipophiloflavum DSM 44291

Class: Cell wall biogenesis. Proteins placed by automatic annotation (unreviewed entries).

Other members. Genes: aftA (HMPREF0298_1878, C0XTV8)
